Organism: Coniochaeta pulveracea. Proteins placed by automatic annotation (unreviewed entries).

Other members. Genes: SPE2 (DL546_009318, A0A420YJ81)

Pathway: S-adenosylmethioninamine biosynthesis (amine and polyamine biosynthesis) in Coniochaeta pulveracea.
